RNA processing > messenger ribonucleoparticle (mRNP) export > mRNP remodeling
Oryza sativa ssp. indica, MapMan bin assignment (PLAZA 5.0)

Identifier: 16.10.3
Parent bin: RNA processing > messenger ribonucleoparticle (mRNP) export
Child terms with annotated genes: RNA processing > messenger ribonucleoparticle (mRNP) export > mRNP remodeling > ATP-dependent helicase (DBP5/LOS4) (1); RNA processing > messenger ribonucleoparticle (mRNP) export > mRNP remodeling > LOS4 helicase-regulatory factor (GLE1) (1); RNA processing > messenger ribonucleoparticle (mRNP) export > mRNP remodeling > regulatory factor (LNO1) (1)

RNA processing > messenger ribonucleoparticle (mRNP) export > mRNP remodeling > ATP-dependent helicase (DBP5/LOS4) (1):
OsR498G0305256500.01

RNA processing > messenger ribonucleoparticle (mRNP) export > mRNP remodeling > LOS4 helicase-regulatory factor (GLE1) (1):
OsR498G0204236600.01

RNA processing > messenger ribonucleoparticle (mRNP) export > mRNP remodeling > regulatory factor (LNO1) (1):
OsR498G0714982600.01
